A KEGG organism pathway
Organism: Leptotrichia buccalis (Prokaryotes > Bacteria > Fusobacteriota > Leptotrichia)
The steps and any description are KEGG's general ones. This genome's genes are matched to them by orthology.

[Genes]
Lebu_0645: ATP synthase F1, alpha subunit [K02111; EC 7.1.2.2, 7.2.2.1]
Lebu_0647: ATP synthase F1, beta subunit [K02112; EC 7.1.2.2, 7.2.2.1]
Lebu_0646: ATP synthase F1, gamma subunit [K02115]
Lebu_0644: ATP synthase F1, delta subunit [K02113]
Lebu_0648: ATP synthase F1, epsilon subunit [K02114]
Lebu_0640: ATP synthase F0, A subunit [K02108]
Lebu_0643: ATP synthase F0, B subunit [K02109]
Lebu_0641: ATP synthase F0, C subunit [K02110]
Lebu_0758: H+transporting two-sector ATPase alpha/beta subunit central region [K02117; EC 7.1.2.2, 7.2.2.1]
Lebu_0759: H+transporting two-sector ATPase alpha/beta subunit central region [K02118]
Lebu_0756: H(+)-transporting two-sector ATPase [K02119]
Lebu_0760: V-type ATPase, D subunit [K02120]
Lebu_0755: H+transporting two-sector ATPase E subunit [K02121]
Lebu_0757: Vacuolar H+transporting two-sector ATPase F subunit [K02122]
Lebu_0752: V-type sodium ATP synthase subunit G [K02107]
Lebu_0753: Sodium-transporting two-sector ATPase [K02123]
Lebu_0754: H+transporting two-sector ATPase C subunit [K02124]
Lebu_0808: inorganic pyrophosphatase [K01507; EC 3.6.1.1]
Lebu_1796: Inorganic diphosphatase [K15986; EC 3.6.1.1]

Name of this pathway: Oxidative phosphorylation - Leptotrichia buccalis
KEGG pathway lba00190
Class: Metabolism > Energy metabolism

[Modules complete in this genome]
F-type ATPase, prokaryotes and chloroplasts (M00157)
V/A-type ATPase, prokaryotes (M00159)
